Organism: Sedimenticola selenatireducens. Proteins placed by automatic annotation (unreviewed entries).

Other members. Genes: FHP88_10850 (A0A557SA47)

Pathway: nitrate reduction (assimilation) (nitrogen metabolism) in Sedimenticola selenatireducens.
